Carbohydrate-active enzymes of one genome, by CAZy family (locus or protein name [GenBank protein]).
Glycoside Hydrolases (GH) in 1 proteins

GH81 (1): F-M6_0073 [QJX71836.1]

Together, these records describe Faustovirus M6.